# TRANSCRIPTION_REGULATOR_OFP

Organism: Gossypium arboreum
Source: PlantGSEA

OFP Transcription Regulator

Genes (28):
Cotton_A_10358, Cotton_A_02302, Cotton_A_13461, Cotton_A_25544, Cotton_A_02301, Cotton_A_04645, Cotton_A_11158, Cotton_A_32353, Cotton_A_01627, Cotton_A_09610, Cotton_A_08214, Cotton_A_38130, Cotton_A_04329, Cotton_A_10468, Cotton_A_12472, Cotton_A_16971, Cotton_A_05359, Cotton_A_30297, Cotton_A_31798, Cotton_A_08545, Cotton_A_12420, Cotton_A_38748, Cotton_A_41300, Cotton_A_30257, Cotton_A_18774,
Cotton_A_25542, Cotton_A_13743, Cotton_A_27255
